Organism: Aphidius gifuensis. Proteins placed by automatic annotation (unreviewed entries).

Sub-pathway: protoheme from protoporphyrin-IX
Step 1 of 1: protoporphyrin ferrochelatase (EC 4.98.1.1). Genes: HCN44_007506 (A0A834XM02)
  heme b + 2 H(+) = protoporphyrin IX + Fe(2+) [RHEA:22584]

Pathway: protoheme biosynthesis (porphyrin-containing compound metabolism) in Aphidius gifuensis.
